Organism: Natronorubrum bangense JCM 10635. Proteins placed by automatic annotation (unreviewed entries).

Sub-pathway: chorismate from D-erythrose 4-phosphate and phosphoenolpyruvate
Step 3 of 7: 3-dehydroquinate dehydratase (EC 4.2.1.10). Genes: aroD (C494_12135, L9WF13)
  3-dehydroquinate = 3-dehydroshikimate + H2O [RHEA:21096]
Step 4 of 7: shikimate dehydrogenase (NADP(+)) (EC 1.1.1.25). Genes: aroE (C494_18813, L9W5J1)
  shikimate + NADP(+) = 3-dehydroshikimate + NADPH + H(+) [RHEA:17737]
Step 5 of 7: shikimate kinase (EC 2.7.1.71). Genes: aroK (C494_16048, L9W8Y0)
  shikimate + ATP = 3-phosphoshikimate + ADP + H(+) [RHEA:13121]
Step 6 of 7: 3-phosphoshikimate 1-carboxyvinyltransferase (EC 2.5.1.19). Genes: aroA (C494_00857, L9WTI9)
  3-phosphoshikimate + phosphoenolpyruvate = 5-O-(1-carboxyvinyl)-3-phosphoshikimate + phosphate [RHEA:21256]
Step 7 of 7: chorismate synthase (EC 4.2.3.5). Genes: aroC (C494_00872, L9WTG9)
  5-O-(1-carboxyvinyl)-3-phosphoshikimate = chorismate + phosphate [RHEA:21020]

Pathway: chorismate biosynthesis (metabolic intermediate biosynthesis) in Natronorubrum bangense JCM 10635.
